Lysine degradation - Mycetocola zhujimingii
KEGG pathway myl00310
Organism: Mycetocola zhujimingii (Prokaryotes > Bacteria > Actinomycetota > Mycetocola)
Genes are placed on KEGG's reference pathway by orthology. The organism may not use every step.
Class: Metabolism > Amino acid metabolism

Reactions
- 5-Aminopentanoate <=> 5-Oxopentanoate. 5-Aminopentanoate + 2-Oxoglutarate <=> 5-Oxopentanoate + L-Glutamate (R02274, EC 2.6.1.48). Catalysed by 4-aminobutyrate aminotransferase / (S)-3-amino-2-methylpropionate transaminase / 5-aminovalerate transaminase: gabT (C3E77_01800).
- 5-Oxopentanoate <=> Glutarate. 5-Oxopentanoate + NAD+ + H2O <=> Glutarate + NADH + H+ (R02401, EC 1.2.1.20). Catalysed by succinate-semialdehyde dehydrogenase / glutarate-semialdehyde dehydrogenase: C3E77_01805.
- Glutaryl-CoA => Crotonoyl-CoA. Glutaryl-CoA + Electron-transferring flavoprotein <=> Crotonoyl-CoA + Reduced electron-transferring flavoprotein + CO2 (R02488, EC 1.3.8.6). Catalysed by glutaryl-CoA dehydrogenase: C3E77_03695, C3E77_05995.
- Acetoacetyl-CoA => Acetyl-CoA. 2 Acetyl-CoA <=> CoA + Acetoacetyl-CoA (R00238, EC 2.3.1.9). Catalysed by acetyl-CoA C-acetyltransferase: C3E77_01240, C3E77_04445, C3E77_05990, C3E77_12090.
- Enzyme N6-(dihydrolipoyl)lysine => Enzyme N6-(lipoyl)lysine. Enzyme N6-(dihydrolipoyl)lysine + NAD+ <=> Enzyme N6-(lipoyl)lysine + NADH + H+ (R07618, EC 1.8.1.4). Catalysed by dihydrolipoyl dehydrogenase: lpdA (C3E77_07715).
- 4-Trimethylammoniobutanal => 4-Trimethylammoniobutanoate. 4-Trimethylammoniobutanal + NAD+ + H2O <=> 4-Trimethylammoniobutanoate + NADH + H+ (R03283, EC 1.2.1.3). Catalysed by aldehyde dehydrogenase (NAD+): C3E77_04550, C3E77_10335.

Compounds on the reference map, across all species
Acetyl-CoA; 2-Oxoglutarate; Glycine; Succinate; L-Lysine; Thiamin diphosphate; Butanoyl-CoA; Acetoacetate; 2-Oxoadipate; Acetoacetyl-CoA; L-Pipecolate; 5-Aminopentanoate; N6-(L-1,3-Dicarboxypropyl)-L-lysine; (S)-2,3,4,5-Tetrahydropyridine-2-carboxylate; Carnitine; Glutarate; Glutaryl-CoA; D-Lysine; Crotonoyl-CoA; L-2-Aminoadipate; 5-Aminopentanamide; (R)-2-Hydroxyglutarate; (3S)-3,6-Diaminohexanoate; (S)-3-Hydroxybutanoyl-CoA; 4-Trimethylammoniobutanal; 4-Trimethylammoniobutanoate; (3S,5S)-3,5-Diaminohexanoate; Procollagen 5-hydroxy-L-lysine; (3S)-3-Hydroxy-N6,N6,N6-trimethyl-L-lysine; Cadaverine; Protein lysine; N6-Acetyl-L-lysine; 5-Acetamidopentanoate; (S)-2-Hydroxyglutarate; 6-Amino-2-oxohexanoate; 5-Oxopentanoate; 5-Phosphooxy-L-lysine; (S)-5-Amino-3-oxohexanoic acid; N6,N6,N6-Trimethyl-L-lysine; D-Lysopine; L-2-Aminoadipate 6-semialdehyde; Delta1-Piperideine-2-carboxylate; 5-(D-Galactosyloxy)-L-lysine-procollagen; (2R,5S)-2,5-Diaminohexanoate; L-3-Aminobutyryl-CoA; Protein N6-methyl-L-lysine; Protein N6,N6-dimethyl-L-lysine; Protein N6,N6,N6-trimethyl-L-lysine; 6-Acetamido-2-oxohexanoate; 2-Amino-5-oxohexanoate; [Dihydrolipoyllysine-residue succinyltransferase] S-glutaryldihydrolipoyllysine; 5-Aminopentanal; Enzyme N6-(lipoyl)lysine; Enzyme N6-(dihydrolipoyl)lysine; L-Hydroxylysine; 4-Carboxy-1-hydroxybutyryl-ThPP

Related pathways
- Citrate cycle (TCA cycle); Lysine biosynthesis; Penicillin and cephalosporin biosynthesis; Biotin metabolism
